1206720.4 (emmamglass/ProbioticsAndWomensHealth): Glyoxylate and dicarboxylate metabolism
Organism: Nocardia aobensis NBRC 100429
15 reactions and 45 genes.
The model file names no subsystems; reactions are grouped by the subsystem or pathway that their identifiers have in BiGG, VMH, KEGG or MetaCyc, so a group may be only a fragment of its pathway.
Gene identifiers with a prefix, such as gom:D7316_03230, appear to be sequence matches in KEGG and can belong to other species.

1. (3R)-3-Hydroxybutanoyl-CoA hydro-lyase, EC 4.2.1.55
   (R)-3-Hydroxybutanoyl-CoA ⇌ Crotonyl-CoA + H2O  (cytosol)
   Genes: gom:D7316_03230 or dwd:DSCW_55620 or roa:Pd630_LPD06943

2. (2S)-ethylmalonyl-CoA epimerase, EC 5.1.99.1
   Ethylmalonyl-CoA ⇌ (2R)-ethylmalonyl-CoA  (cytosol)
   Genes: gba:J421_4989 or rrt:4535765_04339 or erz:ER308_05845 or barc:AOA65_2206 or nno:NONO_c12700

3. D-Ribulose 1,5-bisphosphate carboxy-lyase (dimerizing), EC 4.1.1.-, 4.1.1.39
   D-Ribulose 1,5-bisphosphate + O2 → 3-Phosphoglycerate + 2-Phosphoglycolate + 2 H+  (cytosol)
   Genes: nno:NONO_c39820 or nno:NONO_c39830

4. Phosphoglycolate Phosphatase, Glyoxysomal, EC 3.1.3.18
   H2O + 2-Phosphoglycolate → Phosphate + Glycolate  (cytosol)
   Genes: cter:A606_04300 or salf:SMD44_03822

5. Glyoxylate Reductase (Nadp+), EC 1.1.1.26, 1.1.1.79
   Glycolate + NADP ⇌ Glyoxalate + NADPH + H+  (cytosol)
   Genes: actn:L083_2737 or plap:EAO79_03370

6. ICL, EC 4.1.3.1
   D-threo-Isocitric acid ⇌ Succinate + Glyoxalate  (cytosol)
   Genes: nno:NONO_c70960

7. (S)-2-Hydroxy-Acid Oxidase, EC 1.1.3.15
   O2 + Glycolate → H2O2 + Glyoxalate  (cytosol)
   Genes: tos:Theos_0573 or agv:OJF2_52760 or dms:E8L03_07505 or nno:NONO_c11670

8. CAT, EC 1.11.1.21, 1.11.1.6
   2 H2O2 → 2 H2O + O2  (cytosol)
   Genes: rsa:RSal33209_0845 or pfla:Pflav_044290 or nno:NONO_c03180 or nno:NONO_c26410

9. tartrate dehydrogenase, EC 1.1.1.93
   Tartrate + NAD ⇌ Oxaloglycolate + NADH + H+  (cytosol)
   Genes: nno:NONO_c54820

10. meso-Tartaric acid:NAD+ oxidoreductase, EC 1.1.1.93
   meso-Tartrate + NAD ⇌ NADH + H+ + Oxaloglycolate  (cytosol)
   Genes: nno:NONO_c54820

11. N,N-Dimethylformamide amidohydrolase, EC 3.5.1.56
   DMF + H2O ⇌ (CH3)2NH + Formate  (cytosol)
   Genes: led:BBK82_45505

12. Nad+ Oxidoreductase, EC 1.17.1.9, 1.2.1.2
   NAD + Formate → NADH + CO2  (cytosol)
   Genes: pmad:BAY61_14985 or art:Arth_3721 or mrh:MycrhN_3750 or tbh:Tbon_13510 or pmad:BAY61_14980 or atw:C0099_14840 or ptp:RCA23_c27540 or msm:MSMEG_3521

13. Formyltetrahydrofolate Hydrolase, EC 3.5.1.10
   H2O + 10-Formyltetrahydrofolate ⇌ Formate + H+ + Tetrahydrofolate  (cytosol)
   Genes: nno:NONO_c70730

14. Aminomethyltransferase, EC 1.4.4.2, 1.8.1.4, 2.1.2.10
   Glycine + Tetrahydrofolate + NAD ⇌ 5-10-Methylenetetrahydrofolate + NADH + CO2 + NH3  (cytosol)
   Genes: nno:NONO_c31900 or cace:CACET_c10270 or nno:NONO_c51110 or gtn:GTNG_0925 or neo:CYG48_08060 or nno:NONO_c31850 or nno:NONO_c71260 or dru:Desru_3401 or age:AA314_08926 or nno:NONO_c22820

15. Oxalate Decarboxylase, EC 4.1.1.2
   Oxalate + H+ → CO2 + Formate  (cytosol)
   Genes: rpt:Rpal_1526